Synthesis of PIPs at the Golgi membrane

Organism: Rattus norvegicus
Source: Reactome R-RNO-1660514; GO: phosphatidylinositol biosynthetic process (GO:0006661)

Inferred computationally, by protein orthology, from the curated human pathway; names of forms and residue numbers follow that pathway's proteins.

Evidence (PubMed): 11279162, 10559940, 10805725, 10766823, 17556371, 14527956, 18950639

Parent pathway: PI Metabolism

Steps in order:

Reaction 1: PI4KB binds to ARF1/3:GTP at the Golgi membrane
ARF1/3:GTP [Golgi membrane] + PI4KB [cytosol] => ARF1/3:GTP:PI4KB [Golgi membrane]
Catalysed by: ARF1/3:GTP [Golgi membrane], 1-phosphatidylinositol 4-kinase activator activity
Where:
  ARF1/3:GTP = any of ARF1:GTP, ARF3:GTP
  ARF1:GTP = complex of GTP, ARF1
  ARF3:GTP = complex of GTP, ARF3
  ARF1/3:GTP:PI4KB = complex of ARF1/3:GTP, PI4KB
Evidence (PubMed): 17555535, 10559940, 9148941
Followed by: step 6

Reaction 2: PI(3,5)P2 is dephosphorylated to PI3P by FIG4 at the Golgi membrane
PI(3,5)P2 [Golgi membrane] + H2O [cytosol] => PI3P [Golgi membrane] + Pi [cytosol]
Catalysed by: PIKFYVE:VAC14:FIG4 [Golgi membrane], phosphatidylinositol-3,5-bisphosphate 5-phosphatase activity (active unit: Pikfyve) (EC 3.1.3)
Where:
  PI(3,5)P2 = 1-phosphatidyl-1D-myo-inositol 3,5-bisphosphate(5-)
  PI3P = 1-phosphatidyl-1D-myo-inositol 3-phosphate(3-)
  PIKFYVE:VAC14:FIG4 = complex of Pikfyve, Q0Z843, VAC14
Evidence (PubMed): 17556371, 18950639
Followed by: step 4

Reaction 3: PI(4,5)P2 is dephosphorylated to PI4P by OCRL/INPP5E at the Golgi membrane
H2O [cytosol] + PIP2 [Golgi membrane] => PI4P [Golgi membrane] + Pi [cytosol]
Catalysed by: OCRL/INPP5E [cytosol], phosphatidylinositol-4,5-bisphosphate 5-phosphatase activity (EC 3.1.3.36)
Where:
  PIP2 = 1-phosphatidyl-1D-myo-inositol 4,5-bisphosphate(5-)
  PI4P = 1-phosphatidyl-1D-myo-inositol 4-phosphate
  OCRL/INPP5E = any of OCRL, INPP5E
Evidence (PubMed): 10764818, 19211563, 7761412, 8634694, 10806194, 19668216
Followed by: step 9, step 7

Reaction 4: PI3P is dephosphorylated to PI by SACM1L at the Golgi membrane
PI3P [Golgi membrane] + H2O [cytosol] => PI [Golgi membrane] + Pi [cytosol]
Catalysed by: SACM1L [Golgi membrane], phosphatidylinositol-3-phosphate phosphatase activity (EC 3.1.3.64)
Where:
  PI = 1-phosphatidyl-1D-myo-inositol(1-)
Evidence (PubMed): 14527956
Followed by: step 10, step 6, step 5

Reaction 5: PI is phosphorylated to PI4P by PI4KA/2A/2B at the Golgi membrane
ATP [cytosol] + PI [Golgi membrane] => PI4P [Golgi membrane] + ADP [cytosol]
Catalysed by: PI4KA/2A/2B [cytosol], 1-phosphatidylinositol 4-kinase activity (EC 2.7.1.67)
Where:
  PI4KA/2A/2B = any of PI4KA, PI4K2A, PI4K2B
Evidence (PubMed): 11279162, 10559940, 12324459, 10101268, 11923287
Follows, from another pathway: PI is exchanged with PC by PITPNB (in PI and PC transport between ER and Golgi membranes)
Followed by: step 9, step 7

Reaction 6: PI is phosphorylated to PI4P by PI4KB at the Golgi membrane
ATP [cytosol] + PI [Golgi membrane] => PI4P [Golgi membrane] + ADP [cytosol]
Catalysed by: ARF1/3:GTP:PI4KB [Golgi membrane], 1-phosphatidylinositol 4-kinase activity (active unit: PI4KB) (EC 2.7.1.67)
Evidence (PubMed): 9405935
Follows, from another pathway: PI is exchanged with PC by PITPNB (in PI and PC transport between ER and Golgi membranes)
Followed by: step 9, step 7

Reaction 7: PI4P is phosphorylated to PI(3,4)P2 by PIK3C2A/G at the Golgi membrane
ATP [cytosol] + PI4P [Golgi membrane] => PI(3,4)P2 [Golgi membrane] + ADP [cytosol]
Catalysed by: PIK3C2A/G [cytosol], 1-phosphatidylinositol-4-phosphate 3-kinase activity (EC 2.7.1.154)
Where:
  PI(3,4)P2 = 1-phosphatidyl-1D-myo-inositol 3,4-bisphosphate
  PIK3C2A/G = any of PIK3C2A:Ca2+/Mg2+, Pik3c2g
  PIK3C2A:Ca2+/Mg2+ = complex of Ca2+/Mg2+, Pik3c2a
  Ca2+/Mg2+ = any of Ca2+, Mg2+
Evidence (PubMed): 9516481, 10805725, 9878262, 10766823
Followed by: step 8

Reaction 8: PI(3,4)P2 is dephosphorylated to PI4P by TPTE2 at the Golgi membrane
PI(3,4)P2 [Golgi membrane] + H2O [cytosol] => PI4P [Golgi membrane] + Pi [cytosol]
Catalysed by: TPTE2 [Golgi membrane], phosphatidylinositol-3,4-bisphosphate 3-phosphatase activity
Evidence (PubMed): 14659893, 11716755
Followed by: step 9, step 7

Reaction 9: PI4P is dephosphorylated to PI by SACM1L at the Golgi membrane
PI4P [Golgi membrane] => PI [Golgi membrane] + Pi [cytosol]
Catalysed by: SACM1L [Golgi membrane], phosphatidylinositol phosphate 4-phosphatase activity
Evidence (PubMed): 14527956
Followed by: step 10, step 6, step 5

Reaction 10: PI is phosphorylated to PI3P by PIK3C2A/3 at the Golgi membrane
ATP [cytosol] + PI [Golgi membrane] => PI3P [Golgi membrane] + ADP [cytosol]
Catalysed by: PIK3C2A/3 [cytosol], 1-phosphatidylinositol-3-kinase activity (EC 2.7.1.137)
Where:
  PIK3C2A/3 = any of PIK3C3:Mn2+:PIK3R4:Mn2+, PIK3C2A:Ca2+/Mg2+
  PIK3C3:Mn2+:PIK3R4:Mn2+ = complex of PIK3C3:Mn2+, PIK3R4:Mn2+
  PIK3C3:Mn2+ = complex of PIK3C3, Mn2+
  PIK3R4:Mn2+ = complex of PIK3R4, Mn2+
Evidence (PubMed): 10805725, 10766823, 7628435, 8999962
Follows, from another pathway: PI is exchanged with PC by PITPNB (in PI and PC transport between ER and Golgi membranes)
Followed by: step 4

Participating genes (17): Arf1, Arf3, Inpp5e, Ocrl, Pi4k2a, Pi4k2b, Pi4ka, Pi4kb, Pik3c2a, Pik3c2g, Pik3c3, Pik3r4, Pikfyve, Q0Z843, Sacm1l, Tpte2, Vac14